Clusters of the STRING functional association network
Organism: Puccinia coronata
Each line gives the genes, then the name.

PCANC_28835 (WD_REPEATS_REGION domain-containing protein); PCANC_04292 (Peptide-methionine (R)-S-oxide reductase); PCANC_27078 (Uncharacterized protein); PCANC_00557 (Uncharacterized protein); PCANC_10529 (WD_REPEATS_REGION domain-containing protein); PCANC_25326 (Uncharacterized protein); PCANC_22154 (Uncharacterized protein); PCANC_14779 (Uncharacterized protein); PCANC_15833 (TPR_REGION domain-containing protein); PCANC_16181 (Protein kinase domain-containing protein); PCANC_05896 (Tubulin beta chain); PCANC_08677 (DUF667 domain-containing protein); PCANC_28332 (WD_REPEATS_REGION domain-containing protein); PCANC_20819 (Uncharacterized protein); PCANC_12020 (Tubulin alpha chain); PCANC_20820 (Uncharacterized protein); PCANC_17683 (Uncharacterized protein); PCANC_11910 (Uncharacterized protein); PCANC_10681 (TPR_REGION domain-containing protein); PCANC_11403 (Uncharacterized protein); PCANC_14098 (WD_REPEATS_REGION domain-containing protein); PCANC_04291 (Uncharacterized protein); PCANC_03915 (DUF667 domain-containing protein) -> Mostly uncharacterized, incl. Cilium, and Negative regulation of single-species biofilm formation
PCANC_28835 (WD_REPEATS_REGION domain-containing protein); PCANC_04292 (Peptide-methionine (R)-S-oxide reductase); PCANC_27078 (Uncharacterized protein); PCANC_00557 (Uncharacterized protein); PCANC_10529 (WD_REPEATS_REGION domain-containing protein); PCANC_22154 (Uncharacterized protein); PCANC_15833 (TPR_REGION domain-containing protein); PCANC_16181 (Protein kinase domain-containing protein); PCANC_05896 (Tubulin beta chain); PCANC_08677 (DUF667 domain-containing protein); PCANC_28332 (WD_REPEATS_REGION domain-containing protein); PCANC_12020 (Tubulin alpha chain); PCANC_17683 (Uncharacterized protein); PCANC_11910 (Uncharacterized protein); PCANC_10681 (TPR_REGION domain-containing protein); PCANC_14098 (WD_REPEATS_REGION domain-containing protein); PCANC_03915 (DUF667 domain-containing protein) -> Mixed, incl. Cilium, and Negative regulation of single-species biofilm formation
PCANC_27118 (Exocyst complex component SEC5); PCANC_15529 (Uncharacterized protein); PCANC_13017 (Exocyst complex component SEC15); PCANC_22718 (Sec2p domain-containing protein); PCANC_21875 (Uncharacterized protein); PCANC_22238 (Uncharacterized protein); PCANC_11988 (F-box domain-containing protein); PCANC_22644 (Uncharacterized protein); PCANC_23629 (Uncharacterized protein); PCANC_21329 (Exocyst complex protein EXO70); PCANC_18126 (Uncharacterized protein); PCANC_12511 (Exocyst complex component SEC15); PCANC_14059 (NFACT-R_1 domain-containing protein); PCANC_12280 (INTRADIOL_DIOXYGENAS domain-containing protein); PCANC_08272 (Exo84_C domain-containing protein); PCANC_09037 (Uncharacterized protein); PCANC_09036 (Uncharacterized protein); PCANC_13597 (Uncharacterized protein); PCANC_03837 (Sec3-PIP2_bind domain-containing protein); PCANC_22771 (Sec8_exocyst domain-containing protein); PCANC_01920 (Uncharacterized protein); PCANC_22933 (Exocyst complex component SEC5); PCANC_16378 (Sec2p domain-containing protein); PCANC_16296 (ACC_central domain-containing protein); PCANC_16027 (DUF908 domain-containing protein); PCANC_09171 (Uncharacterized protein); PCANC_13108 (Exocyst complex protein EXO70); PCANC_08604 (Sec8_exocyst domain-containing protein); PCANC_08529 (F-box domain-containing protein); PCANC_19865 (Uncharacterized protein); PCANC_13638 (Uncharacterized protein); PCANC_08159 (Uncharacterized protein); PCANC_12660 (Uncharacterized protein); PCANC_07281 (INTRADIOL_DIOXYGENAS domain-containing protein); PCANC_06452 (Exo84_C domain-containing protein); PCANC_04915 (NFACT-R_1 domain-containing protein); PCANC_02538 (Sec3-PIP2_bind domain-containing protein); PCANC_01568 (Uncharacterized protein); PCANC_01313 (Uncharacterized protein); PCANC_01308 (Uncharacterized protein) -> Exocyst, and Detection of abiotic stimulus
PCANC_27118 (Exocyst complex component SEC5); PCANC_13017 (Exocyst complex component SEC15); PCANC_22718 (Sec2p domain-containing protein); PCANC_21875 (Uncharacterized protein); PCANC_11988 (F-box domain-containing protein); PCANC_23629 (Uncharacterized protein); PCANC_21329 (Exocyst complex protein EXO70); PCANC_12511 (Exocyst complex component SEC15); PCANC_08272 (Exo84_C domain-containing protein); PCANC_13597 (Uncharacterized protein); PCANC_03837 (Sec3-PIP2_bind domain-containing protein); PCANC_22771 (Sec8_exocyst domain-containing protein); PCANC_22933 (Exocyst complex component SEC5); PCANC_16378 (Sec2p domain-containing protein); PCANC_16296 (ACC_central domain-containing protein); PCANC_16027 (DUF908 domain-containing protein); PCANC_09171 (Uncharacterized protein); PCANC_13108 (Exocyst complex protein EXO70); PCANC_08604 (Sec8_exocyst domain-containing protein); PCANC_08529 (F-box domain-containing protein); PCANC_19865 (Uncharacterized protein); PCANC_08159 (Uncharacterized protein); PCANC_06452 (Exo84_C domain-containing protein); PCANC_02538 (Sec3-PIP2_bind domain-containing protein) -> Exocyst
PCANC_27118 (Exocyst complex component SEC5); PCANC_13017 (Exocyst complex component SEC15); PCANC_21875 (Uncharacterized protein); PCANC_21329 (Exocyst complex protein EXO70); PCANC_12511 (Exocyst complex component SEC15); PCANC_08272 (Exo84_C domain-containing protein); PCANC_13597 (Uncharacterized protein); PCANC_03837 (Sec3-PIP2_bind domain-containing protein); PCANC_22771 (Sec8_exocyst domain-containing protein); PCANC_22933 (Exocyst complex component SEC5); PCANC_09171 (Uncharacterized protein); PCANC_13108 (Exocyst complex protein EXO70); PCANC_08604 (Sec8_exocyst domain-containing protein); PCANC_08159 (Uncharacterized protein); PCANC_06452 (Exo84_C domain-containing protein); PCANC_02538 (Sec3-PIP2_bind domain-containing protein) -> Exocyst
PCANC_27118 (Exocyst complex component SEC5); PCANC_21875 (Uncharacterized protein); PCANC_08272 (Exo84_C domain-containing protein); PCANC_13108 (Exocyst complex protein EXO70); PCANC_08604 (Sec8_exocyst domain-containing protein) -> Exocyst
PCANC_21329 (Exocyst complex protein EXO70); PCANC_22771 (Sec8_exocyst domain-containing protein); PCANC_22933 (Exocyst complex component SEC5); PCANC_08159 (Uncharacterized protein); PCANC_06452 (Exo84_C domain-containing protein) -> Exocyst
PCANC_28835 (WD_REPEATS_REGION domain-containing protein); PCANC_04292 (Peptide-methionine (R)-S-oxide reductase); PCANC_00557 (Uncharacterized protein); PCANC_15833 (TPR_REGION domain-containing protein); PCANC_16181 (Protein kinase domain-containing protein); PCANC_05896 (Tubulin beta chain); PCANC_08677 (DUF667 domain-containing protein); PCANC_28332 (WD_REPEATS_REGION domain-containing protein); PCANC_12020 (Tubulin alpha chain); PCANC_10681 (TPR_REGION domain-containing protein); PCANC_03915 (DUF667 domain-containing protein) -> Mixed, incl. Cilium, and Negative regulation of single-species biofilm formation
PCANC_22238 (Uncharacterized protein); PCANC_18126 (Uncharacterized protein); PCANC_14059 (NFACT-R_1 domain-containing protein); PCANC_12280 (INTRADIOL_DIOXYGENAS domain-containing protein); PCANC_09037 (Uncharacterized protein); PCANC_09036 (Uncharacterized protein); PCANC_01920 (Uncharacterized protein); PCANC_12660 (Uncharacterized protein); PCANC_04915 (NFACT-R_1 domain-containing protein); PCANC_01568 (Uncharacterized protein); PCANC_01313 (Uncharacterized protein); PCANC_01308 (Uncharacterized protein) -> Detection of abiotic stimulus, and Jlp2/Ccd25
PCANC_18126 (Uncharacterized protein); PCANC_14059 (NFACT-R_1 domain-containing protein); PCANC_12280 (INTRADIOL_DIOXYGENAS domain-containing protein); PCANC_09037 (Uncharacterized protein); PCANC_12660 (Uncharacterized protein); PCANC_04915 (NFACT-R_1 domain-containing protein); PCANC_01568 (Uncharacterized protein) -> Jlp2/Ccd25, and Detection of abiotic stimulus
PCANC_04292 (Peptide-methionine (R)-S-oxide reductase); PCANC_16181 (Protein kinase domain-containing protein); PCANC_05896 (Tubulin beta chain); PCANC_08677 (DUF667 domain-containing protein); PCANC_12020 (Tubulin alpha chain) -> Beta tubulin, autoregulation binding site, and Cilium
PCANC_19330 (Rab-GAP TBC domain-containing protein); PCANC_19951 (Rab-GAP TBC domain-containing protein); PCANC_14358 (Rab-GAP TBC domain-containing protein); PCANC_12421 (Rab-GAP TBC domain-containing protein); PCANC_05602 (Rab-GAP TBC domain-containing protein) -> Rab-GAP-TBC domain
PCANC_28617 (Uncharacterized protein); PCANC_27197 (Asparagine synthetase domain-containing protein); PCANC_25177 (Arginase); PCANC_23851 (Arginine biosynthesis bifunctional protein ArgJ, mitochondrial); PCANC_23404 (Uncharacterized protein); PCANC_25352 (Glutamine amidotransferase type-2 domain-containing protein); PCANC_23594 (Glutamate decarboxylase); PCANC_25346 (Aldedh domain-containing protein); PCANC_20725 (Delta-1-pyrroline-5-carboxylate dehydrogenase); PCANC_21449 (Proline dehydrogenase); PCANC_16978 (Uncharacterized protein); PCANC_22505 (N-acetyltransferase domain-containing protein); PCANC_22504 (Uncharacterized protein); PCANC_15594 (Glutamine amidotransferase type-2 domain-containing protein); PCANC_18181 (Uncharacterized protein); PCANC_17048 (Uncharacterized protein); PCANC_15837 (Uncharacterized protein); PCANC_14719 (Gln-synt_C domain-containing protein); PCANC_13837 (Uncharacterized protein); PCANC_17259 (Uncharacterized protein); PCANC_20604 (Uncharacterized protein); PCANC_07362 (Uncharacterized protein); PCANC_08250 (Uncharacterized protein); PCANC_11247 (Uncharacterized protein); PCANC_03807 (Uncharacterized protein); PCANC_23405 (MSC domain-containing protein); PCANC_24098 (N-acetyltransferase domain-containing protein); PCANC_21520 (Glu_synthase domain-containing protein); PCANC_19887 (Arginine biosynthesis bifunctional protein ArgJ, mitochondrial); PCANC_12001 (Gln-synt_C domain-containing protein); PCANC_22381 (Glu_synthase domain-containing protein); PCANC_24182 (Ornithine aminotransferase); PCANC_18001 (Glutamine amidotransferase type-2 domain-containing protein); PCANC_23055 (Glutamine amidotransferase type-1 domain-containing protein); PCANC_23834 (Glutamate decarboxylase); PCANC_01864 (Ornithine aminotransferase); PCANC_12225 (N-acetyltransferase domain-containing protein); PCANC_16799 (Aldedh domain-containing protein); PCANC_22850 (Uncharacterized protein); PCANC_13854 (N-acetyltransferase domain-containing protein); PCANC_12000 (Gln-synt_C domain-containing protein); PCANC_17419 (Proline dehydrogenase); PCANC_10031 (Uncharacterized protein); PCANC_07012 (Glutamine synthetase); PCANC_09944 (Uncharacterized protein); PCANC_09945 (PUA domain-containing protein); PCANC_12230 (Glutamine amidotransferase type-2 domain-containing protein); PCANC_04065 (Glutamine amidotransferase type-2 domain-containing protein); PCANC_11125 (Delta-1-pyrroline-5-carboxylate dehydrogenase); PCANC_08499 (Uncharacterized protein); PCANC_10685 (NADPH:adrenodoxin oxidoreductase, mitochondrial); PCANC_02512 (Uncharacterized protein); PCANC_05536 (Aldedh domain-containing protein); PCANC_08432 (Uncharacterized protein); PCANC_09771 (N-acetyltransferase domain-containing protein); PCANC_06382 (Uncharacterized protein); PCANC_05664 (NAD-specific glutamate dehydrogenase); PCANC_04718 (Gln-synt_C domain-containing protein); PCANC_02586 (Glutamine amidotransferase type-2 domain-containing protein); PCANC_00632 (Uncharacterized protein) -> Glutamine family amino acid metabolic process, and Glutamine synthetase, catalytic domain
PCANC_27197 (Asparagine synthetase domain-containing protein); PCANC_25177 (Arginase); PCANC_23404 (Uncharacterized protein); PCANC_25352 (Glutamine amidotransferase type-2 domain-containing protein); PCANC_23594 (Glutamate decarboxylase); PCANC_25346 (Aldedh domain-containing protein); PCANC_20725 (Delta-1-pyrroline-5-carboxylate dehydrogenase); PCANC_21449 (Proline dehydrogenase); PCANC_15594 (Glutamine amidotransferase type-2 domain-containing protein); PCANC_15837 (Uncharacterized protein); PCANC_14719 (Gln-synt_C domain-containing protein); PCANC_17259 (Uncharacterized protein); PCANC_20604 (Uncharacterized protein); PCANC_23405 (MSC domain-containing protein); PCANC_21520 (Glu_synthase domain-containing protein); PCANC_12001 (Gln-synt_C domain-containing protein); PCANC_22381 (Glu_synthase domain-containing protein); PCANC_24182 (Ornithine aminotransferase); PCANC_18001 (Glutamine amidotransferase type-2 domain-containing protein); PCANC_23055 (Glutamine amidotransferase type-1 domain-containing protein); PCANC_23834 (Glutamate decarboxylase); PCANC_16799 (Aldedh domain-containing protein); PCANC_12000 (Gln-synt_C domain-containing protein); PCANC_17419 (Proline dehydrogenase); PCANC_07012 (Glutamine synthetase); PCANC_09944 (Uncharacterized protein); PCANC_09945 (PUA domain-containing protein); PCANC_12230 (Glutamine amidotransferase type-2 domain-containing protein); PCANC_11125 (Delta-1-pyrroline-5-carboxylate dehydrogenase); PCANC_10685 (NADPH:adrenodoxin oxidoreductase, mitochondrial); PCANC_05536 (Aldedh domain-containing protein); PCANC_06382 (Uncharacterized protein); PCANC_05664 (NAD-specific glutamate dehydrogenase); PCANC_04718 (Gln-synt_C domain-containing protein); PCANC_02586 (Glutamine amidotransferase type-2 domain-containing protein); PCANC_00632 (Uncharacterized protein) -> Glutamine family amino acid metabolic process, and Glutamine synthetase, catalytic domain
PCANC_27197 (Asparagine synthetase domain-containing protein); PCANC_23404 (Uncharacterized protein); PCANC_25352 (Glutamine amidotransferase type-2 domain-containing protein); PCANC_15594 (Glutamine amidotransferase type-2 domain-containing protein); PCANC_15837 (Uncharacterized protein); PCANC_14719 (Gln-synt_C domain-containing protein); PCANC_17259 (Uncharacterized protein); PCANC_20604 (Uncharacterized protein); PCANC_23405 (MSC domain-containing protein); PCANC_21520 (Glu_synthase domain-containing protein); PCANC_12001 (Gln-synt_C domain-containing protein); PCANC_22381 (Glu_synthase domain-containing protein); PCANC_23055 (Glutamine amidotransferase type-1 domain-containing protein); PCANC_12000 (Gln-synt_C domain-containing protein); PCANC_07012 (Glutamine synthetase); PCANC_12230 (Glutamine amidotransferase type-2 domain-containing protein); PCANC_10685 (NADPH:adrenodoxin oxidoreductase, mitochondrial); PCANC_06382 (Uncharacterized protein); PCANC_02586 (Glutamine amidotransferase type-2 domain-containing protein); PCANC_00632 (Uncharacterized protein) -> Mixed, incl. Asparagine metabolic process, and Glutamine synthetase, catalytic domain
PCANC_25352 (Glutamine amidotransferase type-2 domain-containing protein); PCANC_15594 (Glutamine amidotransferase type-2 domain-containing protein); PCANC_15837 (Uncharacterized protein); PCANC_14719 (Gln-synt_C domain-containing protein); PCANC_17259 (Uncharacterized protein); PCANC_20604 (Uncharacterized protein); PCANC_21520 (Glu_synthase domain-containing protein); PCANC_12001 (Gln-synt_C domain-containing protein); PCANC_22381 (Glu_synthase domain-containing protein); PCANC_23055 (Glutamine amidotransferase type-1 domain-containing protein); PCANC_12000 (Gln-synt_C domain-containing protein); PCANC_07012 (Glutamine synthetase); PCANC_12230 (Glutamine amidotransferase type-2 domain-containing protein); PCANC_10685 (NADPH:adrenodoxin oxidoreductase, mitochondrial); PCANC_06382 (Uncharacterized protein) -> Mixed, incl. Glutamine synthetase, catalytic domain, and Glutamate synthase domain
PCANC_14719 (Gln-synt_C domain-containing protein); PCANC_17259 (Uncharacterized protein); PCANC_23055 (Glutamine amidotransferase type-1 domain-containing protein); PCANC_07012 (Glutamine synthetase); PCANC_06382 (Uncharacterized protein) -> Carbamoyl-phosphate synthase (glutamine-hydrolyzing) activity, and Glutamine synthetase, catalytic domain
PCANC_25352 (Glutamine amidotransferase type-2 domain-containing protein); PCANC_15837 (Uncharacterized protein); PCANC_20604 (Uncharacterized protein); PCANC_21520 (Glu_synthase domain-containing protein); PCANC_12001 (Gln-synt_C domain-containing protein); PCANC_12000 (Gln-synt_C domain-containing protein); PCANC_12230 (Glutamine amidotransferase type-2 domain-containing protein) -> Mixed, incl. Autolysis, and Glutamate synthase domain
PCANC_25177 (Arginase); PCANC_20725 (Delta-1-pyrroline-5-carboxylate dehydrogenase); PCANC_21449 (Proline dehydrogenase); PCANC_24182 (Ornithine aminotransferase); PCANC_18001 (Glutamine amidotransferase type-2 domain-containing protein); PCANC_23834 (Glutamate decarboxylase); PCANC_16799 (Aldedh domain-containing protein); PCANC_17419 (Proline dehydrogenase); PCANC_09944 (Uncharacterized protein); PCANC_09945 (PUA domain-containing protein); PCANC_11125 (Delta-1-pyrroline-5-carboxylate dehydrogenase); PCANC_05536 (Aldedh domain-containing protein); PCANC_05664 (NAD-specific glutamate dehydrogenase); PCANC_04718 (Gln-synt_C domain-containing protein) -> Proline metabolic process, and Oxidoreductase activity, acting on the CH-NH2 group of donors, NAD or NADP as acceptor
PCANC_18001 (Glutamine amidotransferase type-2 domain-containing protein); PCANC_23834 (Glutamate decarboxylase); PCANC_16799 (Aldedh domain-containing protein); PCANC_05664 (NAD-specific glutamate dehydrogenase); PCANC_04718 (Gln-synt_C domain-containing protein) -> Oxidoreductase activity, acting on the CH-NH2 group of donors, NAD or NADP as acceptor, and Glutamate decarboxylase
PCANC_25177 (Arginase); PCANC_21449 (Proline dehydrogenase); PCANC_24182 (Ornithine aminotransferase); PCANC_09944 (Uncharacterized protein); PCANC_11125 (Delta-1-pyrroline-5-carboxylate dehydrogenase) -> Proline metabolic process
PCANC_23851 (Arginine biosynthesis bifunctional protein ArgJ, mitochondrial); PCANC_16978 (Uncharacterized protein); PCANC_22505 (N-acetyltransferase domain-containing protein); PCANC_22504 (Uncharacterized protein); PCANC_17048 (Uncharacterized protein); PCANC_13837 (Uncharacterized protein); PCANC_07362 (Uncharacterized protein); PCANC_08250 (Uncharacterized protein); PCANC_11247 (Uncharacterized protein); PCANC_03807 (Uncharacterized protein); PCANC_24098 (N-acetyltransferase domain-containing protein); PCANC_19887 (Arginine biosynthesis bifunctional protein ArgJ, mitochondrial); PCANC_01864 (Ornithine aminotransferase); PCANC_12225 (N-acetyltransferase domain-containing protein); PCANC_22850 (Uncharacterized protein); PCANC_13854 (N-acetyltransferase domain-containing protein); PCANC_10031 (Uncharacterized protein); PCANC_02512 (Uncharacterized protein); PCANC_08432 (Uncharacterized protein); PCANC_09771 (N-acetyltransferase domain-containing protein) -> Arginine biosynthetic process
PCANC_23851 (Arginine biosynthesis bifunctional protein ArgJ, mitochondrial); PCANC_16978 (Uncharacterized protein); PCANC_22505 (N-acetyltransferase domain-containing protein); PCANC_22504 (Uncharacterized protein); PCANC_13837 (Uncharacterized protein); PCANC_07362 (Uncharacterized protein); PCANC_08250 (Uncharacterized protein); PCANC_03807 (Uncharacterized protein); PCANC_19887 (Arginine biosynthesis bifunctional protein ArgJ, mitochondrial); PCANC_22850 (Uncharacterized protein); PCANC_13854 (N-acetyltransferase domain-containing protein); PCANC_10031 (Uncharacterized protein); PCANC_02512 (Uncharacterized protein); PCANC_08432 (Uncharacterized protein); PCANC_09771 (N-acetyltransferase domain-containing protein) -> Arginine biosynthetic process
PCANC_22505 (N-acetyltransferase domain-containing protein); PCANC_22504 (Uncharacterized protein); PCANC_13837 (Uncharacterized protein); PCANC_08250 (Uncharacterized protein); PCANC_19887 (Arginine biosynthesis bifunctional protein ArgJ, mitochondrial) -> Acetylglutamate kinase activity, and Arginine biosynthetic process via ornithine
PCANC_23851 (Arginine biosynthesis bifunctional protein ArgJ, mitochondrial); PCANC_16978 (Uncharacterized protein); PCANC_10031 (Uncharacterized protein); PCANC_02512 (Uncharacterized protein); PCANC_09771 (N-acetyltransferase domain-containing protein) -> Arginine biosynthesis, and Arginine biosynthetic process via ornithine
PCANC_27564 (Amidohydro-rel domain-containing protein); PCANC_18127 (Uncharacterized protein); PCANC_19403 (Uncharacterized protein); PCANC_09227 (FAD-binding FR-type domain-containing protein); PCANC_08292 (DHO_dh domain-containing protein); PCANC_14415 (Pribosyltran domain-containing protein); PCANC_13850 (NADH-cytochrome b5 reductase); PCANC_21240 (CPSase_sm_chain domain-containing protein); PCANC_23864 (Amidohydro-rel domain-containing protein); PCANC_23863 (Amidohydro-rel domain-containing protein); PCANC_05146 (Uncharacterized protein); PCANC_08622 (Uncharacterized protein); PCANC_06473 (DHO_dh domain-containing protein); PCANC_02995 (FAD-binding FR-type domain-containing protein); PCANC_03091 (Uncharacterized protein) -> De novo UMP biosynthetic process, and cytochrome-b5 reductase activity, acting on NAD(P)H
PCANC_27564 (Amidohydro-rel domain-containing protein); PCANC_08292 (DHO_dh domain-containing protein); PCANC_14415 (Pribosyltran domain-containing protein); PCANC_13850 (NADH-cytochrome b5 reductase); PCANC_02995 (FAD-binding FR-type domain-containing protein) -> Oxidoreductase FAD-binding domain, and Pyrimidine biosynthesis
PCANC_21240 (CPSase_sm_chain domain-containing protein); PCANC_23864 (Amidohydro-rel domain-containing protein); PCANC_05146 (Uncharacterized protein); PCANC_08622 (Uncharacterized protein); PCANC_06473 (DHO_dh domain-containing protein); PCANC_03091 (Uncharacterized protein) -> De novo UMP biosynthetic process, and Golgi cis cisterna
PCANC_00499 (PABS domain-containing protein); PCANC_00988 (Uncharacterized protein); PCANC_17354 (Saccharopine dehydrogenase [NAD(+), L-lysine-forming]); PCANC_09554 (Aldedh domain-containing protein); PCANC_13161 (AlaDh_PNT_N domain-containing protein) -> Saccharopine dehydrogenase activity, and Choline metabolic process
PCANC_14935 (Phenylalanine ammonia-lyase); PCANC_18734 (Phenylalanine ammonia-lyase); PCANC_17047 (Uncharacterized protein); PCANC_13171 (Phenylalanine ammonia-lyase); PCANC_11360 (Arginase); PCANC_03744 (Uncharacterized protein) -> Aromatic amino acid lyase, and Ureohydrolase
PCANC_25178 (Beta_elim_lyase domain-containing protein); PCANC_27649 (Uncharacterized protein); PCANC_14008 (Adenylosuccinate lyase); PCANC_24266 (Adenylosuccinate lyase); PCANC_22626 (Glutamine amidotransferase type-1 domain-containing protein); PCANC_03409 (Aminotran_5 domain-containing protein); PCANC_25031 (FolB domain-containing protein); PCANC_20516 (ATP-grasp domain-containing protein); PCANC_16880 (Serine hydroxymethyltransferase); PCANC_10648 (ATP-grasp domain-containing protein); PCANC_08204 (Flavoprotein domain-containing protein); PCANC_15733 (Pterin-binding domain-containing protein); PCANC_17046 (Beta_elim_lyase domain-containing protein); PCANC_14537 (FSH1 domain-containing protein); PCANC_05587 (Serine hydroxymethyltransferase); PCANC_16133 (Aminomethyltransferase); PCANC_12985 (Formyl_trans_N domain-containing protein); PCANC_12982 (GTP_cyclohydroI domain-containing protein); PCANC_10417 (SAICAR_synt domain-containing protein); PCANC_14808 (MGS domain-containing protein); PCANC_14199 (Uncharacterized protein); PCANC_14206 (Uncharacterized protein); PCANC_14200 (Uncharacterized protein); PCANC_05911 (DAO domain-containing protein); PCANC_04406 (Glycine cleavage system H protein); PCANC_26434 (Uncharacterized protein); PCANC_28489 (Glutamine amidotransferase type-2 domain-containing protein); PCANC_27741 (Uncharacterized protein); PCANC_20966 (Aminotran_1_2 domain-containing protein); PCANC_23041 (Uncharacterized protein); PCANC_20767 (ATP-grasp domain-containing protein); PCANC_15814 (Pterin-binding domain-containing protein); PCANC_20290 (Glutamine amidotransferase type-2 domain-containing protein); PCANC_18861 (Beta_elim_lyase domain-containing protein); PCANC_20079 (FolB domain-containing protein); PCANC_17693 (Uncharacterized protein); PCANC_25954 (D-3-phosphoglycerate dehydrogenase); PCANC_09985 (ATP-grasp domain-containing protein); PCANC_20515 (Folylpolyglutamate synthase); PCANC_12388 (Serine hydroxymethyltransferase); PCANC_11036 (Glycine cleavage system H protein); PCANC_11361 (Beta_elim_lyase domain-containing protein); PCANC_07936 (Folylpolyglutamate synthase); PCANC_14403 (Uncharacterized protein); PCANC_09640 (FSH1 domain-containing protein); PCANC_05839 (Formyl_trans_N domain-containing protein); PCANC_05836 (GTP_cyclohydroI domain-containing protein); PCANC_02443 (Glycine cleavage system H protein); PCANC_13694 (Flavoprotein domain-containing protein); PCANC_24985 (Formyl_trans_N domain-containing protein); PCANC_06286 (SAICAR_synt domain-containing protein); PCANC_07497 (Uncharacterized protein); PCANC_05976 (Aminomethyltransferase); PCANC_05584 (Serine hydroxymethyltransferase); PCANC_02691 (Glutamine amidotransferase type-1 domain-containing protein); PCANC_01704 (Uncharacterized protein); PCANC_01390 (Aminotran_5 domain-containing protein); PCANC_00390 (Uncharacterized protein) -> Mixed, incl. Glycine metabolic process, and De novo IMP biosynthetic process
